Organism: Vanilla planifolia
Source: MapMan bin assignment (PLAZA 5.0)

Pyruvate transaminase (2):
HPP92_014204, HPP92_026462

Formation (2):
HPP92_004550, HPP92_022909

MapMan bin: Amino acid metabolism > degradation > gamma-aminobutyrate (GABA)
Identifier: 4.2.2
Parent bin: Amino acid metabolism > degradation
Child terms with annotated genes: Amino acid metabolism > degradation > gamma-aminobutyrate (GABA) > gamma-aminobutyric acid pyruvate transaminase (2); Amino acid metabolism > degradation > gamma-aminobutyrate (GABA) > gamma-hydroxybutyrate formation (2)
